A KEGG organism pathway
Organism: Marivirga tractuosa (Prokaryotes > Bacteria > Bacteroidota > Marivirga)
The steps and any description are KEGG's general ones. This genome's genes are matched to them by orthology.

[Reaction sequence 1 (genes listed for only part of it)]
1. GTP => Formamidopyrimidine nucleoside triphosphate. GTP + H2O <=> Formamidopyrimidine nucleoside triphosphate (R00428, EC 3.5.4.16). Catalysed by GTP cyclohydrolase IA: Ftrac_0670.
2. Formamidopyrimidine nucleoside triphosphate => 2,5-Diaminopyrimidine nucleoside triphosphate. Formamidopyrimidine nucleoside triphosphate + H2O <=> 2,5-Diaminopyrimidine nucleoside triphosphate + Formate (R05046, EC 3.5.4.16). Catalysed by GTP cyclohydrolase IA: Ftrac_0670.
3. 2,5-Diaminopyrimidine nucleoside triphosphate <=> 2,5-Diamino-6-(5'-triphosphoryl-3',4'-trihydroxy-2'-oxopentyl)-amino-4-oxopyrimidine (R05048, EC 3.5.4.16). Catalysed by GTP cyclohydrolase IA: Ftrac_0670.
4. 2,5-Diamino-6-(5'-triphosphoryl-3',4'-trihydroxy-2'-oxopentyl)-amino-4-oxopyrimidine => 7,8-Dihydroneopterin 3'-triphosphate. 7,8-Dihydroneopterin 3'-triphosphate + H2O <=> 2,5-Diamino-6-(5'-triphosphoryl-3',4'-trihydroxy-2'-oxopentyl)-amino-4-oxopyrimidine (R04639, EC 3.5.4.16). Catalysed by GTP cyclohydrolase IA: Ftrac_0670.
5. 7,8-Dihydroneopterin 3'-triphosphate => Dihydroneopterin phosphate. Reaction R04638. No gene is listed for this step.
6. Dihydroneopterin phosphate => 7,8-Dihydroneopterin. Reaction R04621. No gene is listed for this step.
* Alternative to steps 5-6: 7,8-Dihydroneopterin 3'-triphosphate => 7,8-Dihydroneopterin. 7,8-Dihydroneopterin 3'-triphosphate + 3 H2O <=> 7,8-Dihydroneopterin + 3 Orthophosphate (R04620, EC 3.1.3.1). Catalysed by alkaline phosphatase D: Ftrac_3130.
7. 7,8-Dihydroneopterin => 6-(Hydroxymethyl)-7,8-dihydropterin. 7,8-Dihydroneopterin <=> Glycolaldehyde + 6-(Hydroxymethyl)-7,8-dihydropterin (R03504, EC 4.1.2.25). Catalysed by 7,8-dihydroneopterin aldolase/epimerase/oxygenase: Ftrac_0094; dihydroneopterin aldolase / 2-amino-4-hydroxy-6-hydroxymethyldihydropteridine diphosphokinase: Ftrac_1086.
8. 6-(Hydroxymethyl)-7,8-dihydropterin => 6-Hydroxymethyl-7,8-dihydropterin diphosphate. ATP + 6-(Hydroxymethyl)-7,8-dihydropterin <=> AMP + 6-Hydroxymethyl-7,8-dihydropterin diphosphate (R03503, EC 2.7.6.3). Catalysed by dihydroneopterin aldolase / 2-amino-4-hydroxy-6-hydroxymethyldihydropteridine diphosphokinase: Ftrac_1086.
9. From the product of step 7: 6-(Hydroxymethyl)-7,8-dihydropterin => Dihydropteroate. 6-(Hydroxymethyl)-7,8-dihydropterin + 4-Aminobenzoate <=> Dihydropteroate + H2O (R03066, EC 2.5.1.15). Catalysed by dihydropteroate synthase: Ftrac_3719.
10. From the product of step 8: 6-Hydroxymethyl-7,8-dihydropterin diphosphate => Dihydropteroate. 6-Hydroxymethyl-7,8-dihydropterin diphosphate + 4-Aminobenzoate <=> Diphosphate + Dihydropteroate (R03067, EC 2.5.1.15). Catalysed by dihydropteroate synthase: Ftrac_3719.
11. Dihydropteroate => Dihydrofolate. ATP + Dihydropteroate + L-Glutamate <=> ADP + Orthophosphate + Dihydrofolate (R02237, EC 6.3.2.12, 6.3.2.17). Catalysed by dihydrofolate synthase / folylpolyglutamate synthase: Ftrac_0330.
12. Dihydrofolate <=> Tetrahydrofolate. Tetrahydrofolate + NAD+ <=> Dihydrofolate + NADH + H+ (R00936, EC 1.5.1.3). Catalysed by dihydrofolate reductase: Ftrac_0033. Alternatively: Tetrahydrofolate + NADP+ <=> Dihydrofolate + NADPH + H+ (R00939, EC 1.5.1.3). Catalysed by dihydrofolate reductase: Ftrac_0033.

[Reaction sequence 2 (genes listed for only part of it)]
1. GTP => Formamidopyrimidine nucleoside triphosphate. Reaction R00428 (Ftrac_0670), as in step 1 of reaction sequence 1.
2. Formamidopyrimidine nucleoside triphosphate => 2,5-Diaminopyrimidine nucleoside triphosphate. Reaction R05046 (Ftrac_0670), as in step 2 of reaction sequence 1.
3. 2,5-Diaminopyrimidine nucleoside triphosphate => 2,5-Diamino-6-(5'-triphosphoryl-3',4'-trihydroxy-2'-oxopentyl)-amino-4-oxopyrimidine. Reaction R05048 (Ftrac_0670), as in step 3 of reaction sequence 1.
4. 2,5-Diamino-6-(5'-triphosphoryl-3',4'-trihydroxy-2'-oxopentyl)-amino-4-oxopyrimidine => 7,8-Dihydroneopterin 3'-triphosphate. Reaction R04639 (Ftrac_0670), as in step 4 of reaction sequence 1.
5. 7,8-Dihydroneopterin 3'-triphosphate => 6-Carboxy-5,6,7,8-tetrahydropterin. 7,8-Dihydroneopterin 3'-triphosphate + H2O <=> 6-Carboxy-5,6,7,8-tetrahydropterin + Acetaldehyde + Triphosphate (R09959, EC 4.1.2.50). Catalysed by 6-pyruvoyltetrahydropterin/6-carboxytetrahydropterin synthase: Ftrac_2730, Ftrac_3564, Ftrac_0669.
6. 6-Carboxy-5,6,7,8-tetrahydropterin => 7-Carboxy-7-carbaguanine. 6-Carboxy-5,6,7,8-tetrahydropterin <=> 7-Carboxy-7-carbaguanine + Ammonia (R10002, EC 4.3.99.3). Catalysed by 7-carboxy-7-deazaguanine synthase: Ftrac_2877.
7. 7-Carboxy-7-carbaguanine => 7-Cyano-7-carbaguanine. Reaction R09978. No gene is listed for this step.
8. 7-Cyano-7-carbaguanine => 7-Aminomethyl-7-carbaguanine. Reaction R07605. No gene is listed for this step.

[Further reactions]
* GTP => 2,5-Diamino-6-(5-phospho-D-ribosylamino)pyrimidin-4(3H)-one. GTP + 4 H2O <=> Formate + 2,5-Diamino-6-(5-phospho-D-ribosylamino)pyrimidin-4(3H)-one + 2 Orthophosphate (R00425, EC 3.5.4.25). Catalysed by 3,4-dihydroxy 2-butanone 4-phosphate synthase / GTP cyclohydrolase II: Ftrac_0930.
* 7,8-Dihydroneopterin 3'-triphosphate => 6-Pyruvoyltetrahydropterin. 7,8-Dihydroneopterin 3'-triphosphate <=> 6-Pyruvoyltetrahydropterin + Triphosphate (R04286, EC 4.2.3.12). Catalysed by 6-pyruvoyltetrahydropterin/6-carboxytetrahydropterin synthase: Ftrac_2730, Ftrac_3564, Ftrac_0669.
* 7,8-Dihydroneopterin => 7,8-Dihydroxanthopterin. 7,8-Dihydroneopterin + Oxygen <=> 7,8-Dihydroxanthopterin + Formate + Glycolaldehyde (R11037, EC 1.13.11.81). Catalysed by 7,8-dihydroneopterin aldolase/epimerase/oxygenase: Ftrac_0094.
* 7,8-Dihydroneopterin <=> 7,8-Dihydromonapterin (R11073, EC 5.1.99.8). Catalysed by 7,8-dihydroneopterin aldolase/epimerase/oxygenase: Ftrac_0094.
* Dihydrofolate <=> Folate. Dihydrofolate + NAD+ <=> Folate + NADH + H+ (R02235, EC 1.5.1.3). Catalysed by dihydrofolate reductase: Ftrac_0033.
* Folate => Tetrahydrofolate. Tetrahydrofolate + 2 NAD+ <=> Folate + 2 NADH + 2 H+ (R00937, EC 1.5.1.3). Catalysed by dihydrofolate reductase: Ftrac_0033.
* Tetrahydrofolate <=> THF-L-glutamate. ATP + Tetrahydrofolate + L-Glutamate <=> ADP + Orthophosphate + THF-L-glutamate (R00942, EC 6.3.2.17). Catalysed by dihydrofolate synthase / folylpolyglutamate synthase: Ftrac_0330.
* Folate => Tetrahydrofolate. Tetrahydrofolate + 2 NADP+ <=> Folate + 2 NADPH + 2 H+ (R00940, EC 1.5.1.3). Catalysed by dihydrofolate reductase: Ftrac_0033.
* Dihydrofolate <=> Folate. Dihydrofolate + NADP+ <=> Folate + NADPH + H+ (R02236, EC 1.5.1.3). Catalysed by dihydrofolate reductase: Ftrac_0033.
* Tetrahydrobiopterin => 4a-Hydroxytetrahydrobiopterin. L-Phenylalanine + Tetrahydrobiopterin + Oxygen <=> L-Tyrosine + 4a-Hydroxytetrahydrobiopterin (R07211, EC 1.14.16.1). Catalysed by phenylalanine-4-hydroxylase: Ftrac_1424.
* 4a-Hydroxytetrahydrobiopterin => Dihydrobiopterin. 4a-Hydroxytetrahydrobiopterin <=> Dihydrobiopterin + H2O (R04734, EC 4.2.1.96). Catalysed by 4a-hydroxytetrahydrobiopterin dehydratase: Ftrac_2004.
* 7,8-Dihydrobiopterin => Tetrahydrobiopterin. Tetrahydrobiopterin + NADP+ <=> 7,8-Dihydrobiopterin + NADPH + H+ (R11765, EC 1.5.1.3). Catalysed by dihydrofolate reductase: Ftrac_0033.
* Chorismate => 4-Amino-4-deoxychorismate. Chorismate + L-Glutamine <=> 4-Amino-4-deoxychorismate + L-Glutamate (R01716, EC 2.6.1.85). Catalysed by para-aminobenzoate synthetase component II: Ftrac_1781; para-aminobenzoate synthetase component I: Ftrac_0756.
* THF-polyglutamate <=> THF-polyglutamate. ATP + THF-polyglutamate(n) + L-Glutamate <=> ADP + Orthophosphate + THF-polyglutamate(n+1) (R04241, EC 6.3.2.17). Catalysed by dihydrofolate synthase / folylpolyglutamate synthase: Ftrac_0330.

Name of this pathway: Folate biosynthesis - Marivirga tractuosa
KEGG pathway mtt00790
Class: Metabolism > Metabolism of cofactors and vitamins
